A KEGG organism pathway
Organism: Peterkaempfera podocarpi (Prokaryotes > Bacteria > Actinomycetota > Peterkaempfera)
Genes are placed on KEGG's reference pathway by orthology. The organism may not use every step.
Only part of this genome's gene assignments is listed here.

## Reactions
- 2-Hydroxy-2,4-pentadienoate => 4-Hydroxy-2-oxopentanoate. 2-Hydroxy-2,4-pentadienoate + H2O <=> 4-Hydroxy-2-oxopentanoate (R02601, EC 4.2.1.80). Catalysed by 2-keto-4-pentenoate hydratase: mhpD (AB0761_02475).
- 4-Hydroxy-2-oxopentanoate => Pyruvate + Acetaldehyde. Acetaldehyde + Pyruvate <=> 4-Hydroxy-2-oxopentanoate (R00750, EC 4.1.3.39). Catalysed by 4-hydroxy 2-oxovalerate aldolase: dmpG (AB0761_02485).

Name of this pathway: Dioxin degradation - Peterkaempfera podocarpi
KEGG pathway ppod00621
Class: Metabolism > Xenobiotics biodegradation and metabolism
